Pathway: Protein processing in endoplasmic reticulum - Trichinella spiralis
KEGG pathway tsp04141
Organism: Trichinella spiralis (Eukaryotes > Animals > other Ecdysozoa > Nematodes)
Genes are placed on KEGG's reference pathway by orthology. The organism may not use every step.
Class: Genetic Information Processing > Folding, sorting and degradation

Interactions and regulation (reference wiring, genes placed by orthology):
  Tsp_08209 [SEC13] binds Tsp_03643 [SEC23] group (Tsp_03643 [SEC23], Tsp_03650 [SEC23], Tsp_02575 [SEC24], Tsp_05793 [SEC24], Tsp_05797 [SEC24]) and Tsp_09334 [SAR1].
  Tsp_04006 [PREB] activates Tsp_09334 [SAR1].
  Tsp_10095 [ERO1LB] activates Tsp_06198 [PDIA1]/Tsp_04781 [PDIA4].
  Tsp_10889 [BCAP31] binds the complex of Tsp_09170 [SSR1]/Tsp_12358 [SSR1] + Tsp_07650 [SEC61A] group (Tsp_07650 [SEC61A], Tsp_07656 [SEC61A], Tsp_08090 [SEC61B], Tsp_12725 [SEC61G], Tsp_06805 [SEC61G]).
  Tsp_01730 [UBXN1_4] group (Tsp_01730 [UBXN1_4], Tsp_03591 [UBXN6], Tsp_13832 [NSFL1C], Tsp_10959 [NSFL1C]) binds Tsp_09503 [VCP].
  Tsp_11315 [EIF2AK3] activates Tsp_07802 [EIF2S1] by phosphorylation.

Genes:
  Tsp_07650: protein transport protein SEC61 subunit alpha [K10956]
  Tsp_07656: protein transport protein Sec61 subunit alpha isoform 2 [K10956]
  Tsp_08090: protein transport protein Sec61 subunit beta [K09481]
  Tsp_12725: transport protein SSS1 [K07342]
  Tsp_06805: protein transport protein SSS1 [K07342]
  Tsp_09526: translocation protein Sec62 [K12275]
  Tsp_08167: putative Sec63 domain protein [K09540]
  Tsp_04195: dolichyl-diphosphooligosaccharide--protein glycosyltransferase subunit1 [K12666]
  Tsp_02628: hypothetical protein [K12667]
  Tsp_06764: dolichyl-diphosphooligosaccharide--protein glycosyltransferase subunitDAD1 [K12668]
  Tsp_10560: dolichyl-diphosphooligosaccharide-protein glycosyltransferase 48kD subunit [K12670]
  Tsp_06889: dolichyl-diphosphooligosaccharide--protein glycosyltransferase subunitSTT3A [K07151; EC 2.4.99.18]
  Tsp_05244: dolichyl-diphosphooligosaccharide--protein glycosyltransferase subunitSTT3B [K07151; EC 2.4.99.18]
  Tsp_13435: putative tumor suppressor candidate 3 [K19478]
  Tsp_09102: 3'-5' exoribonuclease CSL4-like protein [K19478]
  Tsp_02457: hypothetical protein [K26501]
  Tsp_04852: putative hypoxia up-regulated protein 1 [K09486]
  Tsp_03312: heat shockprotein C [K09490; EC 5.6.1.10]
  Tsp_08779: DnaJ protein subfamily B member 11 [K09517]
  Tsp_09202: DnaJ protein subfamily C member 3 [K09523]
  Tsp_05680: DnaJ protein subfamily C member 10 [K09530; EC 1.8.4.-]
  Tsp_02828: endoplasmin protein [K09487]
  Tsp_01492: putative neutral alpha-glucosidase AB [K05546; EC 3.2.1.207]
  Tsp_00413: glucosidase 2 subunit beta [K08288]
  Tsp_00061: calnexin [K08054]
  Tsp_10062: protein disulfide-isomerase A3 [K08056; EC 5.3.4.1]
  Tsp_03161: calreticulin family protein [K08057]
  Tsp_11972: calreticulin [K08057]
  Tsp_10255: glycosyl hydrolase family 47 [K01230; EC 3.2.1.113]
  Tsp_04164: glycosyl hydrolase family 47 [K23741; EC 3.2.1.209]
  Tsp_11361: putative legume lectins beta domain protein [K10080]
  Tsp_04006: putative prolactin regulatory element-binding protein [K14003]
  Tsp_09334: small COPII coat GTPase SAR1 [K07953; EC 3.6.5.-]
  Tsp_08209: protein transport protein SEC13 [K14004]
  Tsp_03643: protein transport protein SEC23 [K14006]
  Tsp_03650: protein transport protein SEC23 [K14006]
  Tsp_02575: Sec23/Sec24 trunk domain protein [K14007]
  Tsp_05793: protein transport protein SEC24 [K14007]
  Tsp_05797: protein transport protein Sec24A [K14007]
  Tsp_04304: putative LAO/AO transport system ATPase [K11718; EC 2.4.1.-]
  Tsp_01979: glycosyl hydrolase family 47 [K10085]
  Tsp_06198: protein disulfide-isomerase 2 [K09580; EC 5.3.4.1]
  Tsp_04781: protein disulfide-isomerase A4 [K09582; EC 5.3.4.1]
  Tsp_10095: endoplasmic oxidoreductin-1 [K10976; EC 1.8.4.-]
  Tsp_06529: protein OS-9 [K10088]
  Tsp_09170: putative translocon-associated protein subunit alpha [K13249]
  Tsp_12358: putative translocon-associated protein subunit alpha [K13249]
  Tsp_10889: hypothetical protein [K14009]
  Tsp_05988: translocation-associated membrane protein 1 [K14010]
  Tsp_09512: putative derlin-1.1 [K11519]
  Tsp_12706: derlin-2.2 (AtDerlin2-2) [K13989]
  Tsp_01730: putative UBX domain protein [K24348]
  Tsp_03591: putative UBX domain-containing protein 1 [K14011]
  Tsp_13832: NSFL1 cofactor p47 [K14012]
  Tsp_10959: putative NSFL1 cofactor p47 [K14012]
  Tsp_09503: putative ATPase, AAA family [K13525]
  Tsp_00718: ubiquitin fusion degradation protein 1-like protein [K14016]
  Tsp_06317: heat shockprotein A [K03283]
  Tsp_10471: heat shock cognate protein [K03283]
  Tsp_00813: DnaJ protein subfamily A member 1 [K09502]
  Tsp_09471: DnaJ protein [K09503]
  Tsp_10770: DnaJ protein [K09507]
  Tsp_05975: DnaJ protein subfamily B member 12 [K09518]
  Tsp_03752: heat shock protein 90 [K04079]
  Tsp_00120: hypothetical protein [K09562]
  Tsp_08015: heat shock protein Hsp-12.2 [K09542]
  Tsp_00624: phospholipase A-2-activating protein [K14018]
  Tsp_03879: ataxin-3 [K11863; EC 3.4.22.-]
  Tsp_01624: ubiquitin conjugation factor E4 B [K10597; EC 2.3.2.27]
  Tsp_11315: putative protein kinase domain protein [K08860; EC 2.7.11.1]
  Tsp_07802: eukaryotic translation initiation factor 2 subunit 1 [K03237]
  Tsp_11288: putative membrane-bound transcription factor site-2 protease [K07765; EC 3.4.24.85]
  Tsp_03028: serine/threonine-protein kinase/endoribonuclease ire-1 [K08852; EC 2.7.11.1, 3.1.26.-]
  Tsp_05770: stress-activated protein kinase JNK [K04440; EC 2.7.11.24]
  Tsp_10121: E3 ubiquitin-protein ligase MARCH6 [K10661; EC 2.3.2.27]
  Tsp_00934: ubiquitin-conjugating enzyme E2 G1 [K10575; EC 2.3.2.23]
  Tsp_09674: ubiquitin-conjugating enzyme E2 G2 [K04555; EC 2.3.2.23]
  Tsp_03010: E3 ubiquitin-protein ligase synoviolin-A [K10601; EC 2.3.2.27]
  Tsp_06996: Sel1 repeat family protein [K14026]
  Tsp_05974: ubiquitin-conjugating enzyme E2 2 [K06689; EC 2.3.2.23]
  Tsp_10534: Skp1 family, dimerization domain protein [K03094]
  Tsp_10533: Skp1 family, dimerization domain protein [K03094]
  Tsp_09873: tetramerization domain protein, skp1 family [K03094]
  Tsp_10531: Skp1 family, dimerization domain protein [K03094]
